Ligand: PCDHGC5
Organism: Equus caballus

Receptors in cell-cell communication lists:
1. PCDHGC5: listed by ConnectomeDB2025; inferred from the human pair; PMID 25171406